Protein homeostasis > autophagy > phagophore expansion > ATG8-binding cargo receptor activities > cargo receptor protein (PUX7/8/9/13)
Avicennia marina, MapMan bin assignment (PLAZA 5.0)

Identifier: 19.3.3.1.4
Parent bin: Protein homeostasis > autophagy > phagophore expansion > ATG8-binding cargo receptor activities

Genes assigned to this bin (3):
- MSTRG.12015
- MSTRG.13658
- MSTRG.2089
